Pathway: Exopolysaccharide biosynthesis - Clostridium cellulosi
KEGG pathway ccel00543
Organism: Clostridium cellulosi (Prokaryotes > Bacteria > Clostridia > unclassified Oscillospiraceae)
Genes are placed on KEGG's reference pathway by orthology. The organism may not use every step.
Class: Metabolism > Glycan biosynthesis and metabolism

Extracellular polysaccharides or exopolysaccharides (EPS) are diverse macromolecules synthesized by microorganisms and secreted into the surrounding environment. Major parts of biofilms for bacterial communities are formed by exopolysaccharides, such as colonic acid, alginate, Psl polysaccharide, poly-N-acetyl-glucosamine and vibrio polysaccharide. Other examples of EPSs include amylovoran and stewartan in plant-pathogenic bacteria, as well as industrially used xanthan.

Genes:
  CCDG5_1724: glycosyl transferase family protein [K02851; EC 2.7.8.33, 2.7.8.35]
  CCDG5_0905: glycosyl transferase group 1 [K20999]
  cysE (CCDG5_1683): Serine acetyltransferase [K00640; EC 2.3.1.30]
